EMBL GEMs Nocardia jejuensis NBRC 103114: 4 hydroxyphenylacetate catabolism
Organism: Nocardia jejuensis NBRC 103114
4 reactions and 2 genes.
The model file names no subsystems; reactions are grouped by the subsystem or pathway that their identifiers have in BiGG, VMH, KEGG or MetaCyc, so a group may be only a fragment of its pathway.

- FADH2 + O2 + 4-Hydroxyphenylacetate → FAD + H2O + 3-4-Dihydroxyphenylacetate in the cytosol. 4 hydroxyphenylacetate 3 monooxygenase FADH2 (EC 1.14.14.9), no gene assigned.
- O2 + 3-4-Dihydroxyphenylacetate → H+ + 2-Hydroxy-5-carboxymethylmuconate-Semialdehyde in the cytosol. 3 4 dihydroxyphenylacetate 2 3 dioxygenase (EC 1.13.11.15), no gene assigned.
- H2O + NAD+ + 2-Hydroxy-5-carboxymethylmuconate-Semialdehyde → 2 H+ + NADH + 5-Carboxymethyl-2-hydroxymuconate in the cytosol. 4 carboxy 2 hydroxymuconate 6 semialdehyde dehydrogenase (EC 1.2.1.60), encoded by WP_084479047.1.
- H+ + 5-Carboxy-2-oxohept-3-enedioate → CO2 + 2-Hydroxyhepta-2-4-dienedioate in the cytosol. 5 carboxy 2 oxohept 3 enedioate decarboxylation, encoded by WP_067692668.1.